Protein biosynthesis > ribosome biogenesis > rRNA biosynthesis > post-transcriptional rRNA modification > pseudouridylation > H/ACA small nucleolar ribonucleoprotein (snoRNP) rRNA pseudouridylation complex > pseudouridine synthase component Nap57/CBF5
Oropetium thomaeum, MapMan bin assignment (PLAZA 5.0)

Identifier: 17.1.1.2.2.1.1
Parent bin: Protein biosynthesis > ribosome biogenesis > rRNA biosynthesis > post-transcriptional rRNA modification > pseudouridylation > H/ACA small nucleolar ribonucleoprotein (snoRNP) rRNA pseudouridylation complex

Genes assigned to this bin (2):
- Ot_Chr1_g20210
- Ot_Chr7_g10426
